# lansoprazole pharmacokinetics pathway

Organism: Pan paniscus
Source: Rat Genome Database Pathway Ontology annotations
Evidence codes: ISO sequence orthology

The pathway of processing - absorption, distribution, metabolism or elimination - of lansoprazole, a compound in the class of proton pump inhibitors pharmacologically related to omeprazole. Genetic variations can result in changes in the availability of the drug.

Genes annotated directly (2):
- ATP4A (ATPase H+/K+ transporting subunit alpha): ISO from SMPDB
- ATP4B (ATPase H+/K+ transporting subunit beta): ISO from SMPDB

Identifier: PW:0001964
Parent terms: is a lansoprazole drug pathway
